MapMan bin: Photosynthesis > photophosphorylation > photosystem II > photosynthetic acclimation
Species: Phyllostachys edulis
Database: MapMan bin assignment (PLAZA 5.0)
Identifier: 1.1.1.5
Parent bin: Photosynthesis > photophosphorylation > photosystem II
Child terms with annotated genes: Photosynthesis > photophosphorylation > photosystem II > photosynthetic acclimation > regulatory phosphorylation (7); Photosynthesis > photophosphorylation > photosystem II > photosynthetic acclimation > regulatory acetylation (2); Photosynthesis > photophosphorylation > photosystem II > photosynthetic acclimation > non-photochemical quenching (NPQ) (19); Photosynthesis > photophosphorylation > photosystem II > photosynthetic acclimation > thylakoid grana stacking (19); Photosynthesis > photophosphorylation > photosystem II > photosynthetic acclimation > acclimation factor activities (12)

Photosynthesis > photophosphorylation > photosystem II > photosynthetic acclimation > regulatory phosphorylation (7):
- PH02Gene01452
- PH02Gene21091
- PH02Gene28984
- PH02Gene36278
- PH02Gene39372
- PH02Gene48541
- PH02Gene50943

Photosynthesis > photophosphorylation > photosystem II > photosynthetic acclimation > regulatory acetylation (2):
- PH02Gene02432
- PH02Gene05544

Photosynthesis > photophosphorylation > photosystem II > photosynthetic acclimation > non-photochemical quenching (NPQ) (19):
PH02Gene01731, PH02Gene12315, PH02Gene43078, PH02Gene42507, PH02Gene38753, PH02Gene41851, PH02Gene37567, PH02Gene19684, PH02Gene32118, PH02Gene14302, PH02Gene07771, PH02Gene10419, PH02Gene20159, PH02Gene28587, PH02Gene16141, PH02Gene02171, PH02Gene34222, PH02Gene28640, PH02Gene22313

Photosynthesis > photophosphorylation > photosystem II > photosynthetic acclimation > thylakoid grana stacking (19):
PH02Gene36057, PH02Gene23007, PH02Gene15241, PH02Gene29532, PH02Gene42649, PH02Gene32235, PH02Gene41785, PH02Gene10756, PH02Gene46437, PH02Gene01287, PH02Gene45950, PH02Gene15397, PH02Gene11972, PH02Gene08114, PH02Gene05298, PH02Gene42651, PH02Gene32025, PH02Gene00784, PH02Gene35226

Photosynthesis > photophosphorylation > photosystem II > photosynthetic acclimation > acclimation factor activities (12):
PH02Gene18592, PH02Gene17748, PH02Gene27820, PH02Gene33750, PH02Gene36587, PH02Gene45289, PH02Gene09496, PH02Gene29771, PH02Gene24405, PH02Gene02808, PH02Gene43437, PH02Gene36692
